# VAV2
Organism: Homo sapiens
Evidence: text mining, prediction, high-throughput screens or automatic expansion of pathway diagrams; not curated as such by hand
Identifier: P52735
Protein name: Guanine nucleotide exchange factor VAV2

Text-mined or predicted regulation:
1. CSF1R (Macrophage colony-stimulating factor 1 receptor) acts on VAV2 [NetworKIN; PMID 17570479]
2. EPHA4 (Ephrin type-A receptor 4) acts on VAV2 [REACH; PMID 15848800]
3. Transcription factors without a cited paper, each regulates transcription of VAV2: ARID3A, BCL11A, BCL6, BHLHE22, BHLHE40, CBX2, CTCFL, CUX1, EBF1, ELF1, ESRRA, ETV1, ETV4, GABPA, HBP1, HNF4G, HOXA9, HSF1, KDM5B, KLF5, MAX, MAZ, MYCN, MYOD1, NFKB1, NR2F1, NR2F6, PAX5, PBX3, POU2F2, RELA, RELB, RUNX3, RXRA, SNAI2, SP1, SREBF2, STAT3, TCF12, TERF1, TFAP4, TP63, TP73, TWIST1, YY1, ZBTB7A, ZEB1, ZHX1, ZKSCAN1, ZNF143, ZNF175, ZNF92 [ReMap, DoRothEA confidence D]; ASCL1, KLF9, MYC [JASPAR, ReMap, DoRothEA confidence C]; CEBPA, E2F4, EGR1, FOXA1, GATA3, RUNX1, STAT1 [PAZAR, DoRothEA confidence D]; CTCF, ESR1, HNF4A, TP53, ZNF263 [PAZAR, ReMap, DoRothEA confidence B]; E2F1, TFAP2C [ENCODE-proximal, PAZAR, ReMap, DoRothEA confidence B]; ERG [ARACNe-GTEx, HOCOMOCO, ReMap, DoRothEA confidence B]; ETS1 [HOCOMOCO, ReMap, DoRothEA confidence C]; MXI1 [HOCOMOCO, JASPAR, ReMap, DoRothEA confidence C]; TCF3 [ARACNe-GTEx, JASPAR, ReMap, DoRothEA confidence B]; TFAP2A [ENCODE-proximal]
4. Phosphorylation at Tyr142 by IGF1R [KEA; PMID 17570479]
5. Phosphorylation at Tyr159 by FYN [KEA; PMID 17570479]
6. Phosphorylation at Tyr172 by SRC [KEA, REACH, RLIMS-P; PMID 17570479, 23118862, 23457577]; EPHA4 [REACH; PMID 15848800]; CSF1R [KEA; PMID 17570479]; INSR [KEA; PMID 17570479]